Pathway: C5-Branched dibasic acid metabolism - Croceicoccus marinus
KEGG pathway cman00660
Organism: Croceicoccus marinus (Prokaryotes > Bacteria > Alphaproteobacteria > Croceicoccus)
Derived from the reference map by orthology, which does not show that the pathway is active here.
Class: Metabolism > Carbohydrate metabolism

Isoleucine biosynthesis, pyruvate => 2-oxobutanoate (module M00535, partly present)
1. Pyruvate => (R)-2-Methylmalate. Reaction R07399. No gene is listed for this step.
2. (R)-2-Methylmalate <=> 2-Methylmaleate. (R)-2-Methylmalate <=> 2-Methylmaleate + H2O (R03896, EC 4.2.1.35). Catalysed by 3-isopropylmalate/(R)-2-methylmalate dehydratase large subunit: A9D14_01010, A9D14_03850; 3-isopropylmalate/(R)-2-methylmalate dehydratase small subunit: A9D14_03840.
3. 2-Methylmaleate <=> D-erythro-3-Methylmalate. 2-Methylmaleate + H2O <=> D-erythro-3-Methylmalate (R03898, EC 4.2.1.35). Catalysed by 3-isopropylmalate/(R)-2-methylmalate dehydratase large subunit: A9D14_01010, A9D14_03850; 3-isopropylmalate/(R)-2-methylmalate dehydratase small subunit: A9D14_03840.
4. D-erythro-3-Methylmalate <=> 2-Oxobutanoate. 2-Oxobutanoate + CO2 + NADH + H+ <=> D-erythro-3-Methylmalate + NAD+ (R00994, EC 1.1.1.85). Catalysed by 3-isopropylmalate dehydrogenase: A9D14_01005, A9D14_03980.

Further reactions
Pyruvate => Parapyruvate. Parapyruvate <=> 2 Pyruvate (R00008, EC 4.1.3.17). Catalysed by 4-hydroxy-4-methyl-2-oxoglutarate aldolase: A9D14_17220.
Pyruvate => (S)-2-Acetolactate. (S)-2-Acetolactate + CO2 <=> 2 Pyruvate (R00226, EC 2.2.1.6). Catalysed by acetolactate synthase I/II/III large subunit: A9D14_06070, A9D14_18945; acetolactate synthase I/III small subunit: A9D14_06065.
Itaconate <=> Itaconyl-CoA. ATP + Itaconate + CoA <=> ADP + Orthophosphate + Itaconyl-CoA (R02404, EC 6.2.1.5). Catalysed by succinyl-CoA synthetase alpha subunit: A9D14_04225; succinyl-CoA synthetase beta subunit: A9D14_13915.
